Organism: Nocardia terpenica. Proteins placed by automatic annotation (unreviewed entries).

Member: tRNA-guanosine(34) preQ1 transglycosylase (EC 2.4.2.29). Genes: tgt (AWN90_11225, A0A164HEA1)
  7-aminomethyl-7-carbaguanine + guanosine(34) in tRNA = 7-aminomethyl-7-carbaguanosine(34) in tRNA + guanine [RHEA:24104]

Pathway: tRNA-queuosine biosynthesis (trna modification) in Nocardia terpenica.
